Cyanoamino acid metabolism - Roseomonas sp. FDAARGOS_362
KEGG pathway ros00460
Organism: Roseomonas sp. FDAARGOS_362 (Prokaryotes > Bacteria > Alphaproteobacteria > Roseomonas)
Derived from the reference map by orthology, which does not show that the pathway is active here.
Class: Metabolism > Metabolism of other amino acids

[Reactions]
  L-Asparagine => L-Aspartate. L-Asparagine + H2O <=> L-Aspartate + Ammonia (R00485, EC 3.5.1.1). Catalysed by L-asparaginase: CTJ15_18740.
  3-Cyano-L-alanine => gamma-Glutamyl-beta-cyanoalanine. 3-Cyano-L-alanine + L-Glutamate <=> gamma-Glutamyl-beta-cyanoalanine + H2O (R03970, EC 2.3.2.2). Catalysed by gamma-glutamyltranspeptidase / glutathione hydrolase: ggt (CTJ15_18285), ggt (CTJ15_05360), CTJ15_09170, ggt (CTJ15_09200), ggt (CTJ15_09335), CTJ15_11275, CTJ15_13830.
  3-Aminopropiononitrile => gamma-Glutamyl-beta-aminopropiononitrile. 3-Aminopropiononitrile + L-Glutamate <=> gamma-Glutamyl-beta-aminopropiononitrile + H2O (R03971, EC 2.3.2.2). Catalysed by gamma-glutamyltranspeptidase / glutathione hydrolase: ggt, CTJ15_09170, CTJ15_11275, CTJ15_13830.
  Glycine <=> L-Serine. 5,10-Methylenetetrahydrofolate + Glycine + H2O <=> Tetrahydrofolate + L-Serine (R00945, EC 2.1.2.1). Catalysed by glycine hydroxymethyltransferase: glyA (CTJ15_08605).
